Organism: Neopipo cinnamomea. Proteins placed by automatic annotation (unreviewed entries).

Member: diacylglycerol kinase (ATP) (EC 2.7.1.107). Genes: Dgkd (NEOCIN_R00595, A0A7K4R0I6)
  a 1,2-diacyl-sn-glycerol + ATP = a 1,2-diacyl-sn-glycero-3-phosphate + ADP + H(+) [RHEA:10272]
  1,2-di-(9Z-octadecenoyl)-sn-glycerol + ATP = 1,2-di-(9Z-octadecenoyl)-sn-glycero-3-phosphate + ADP + H(+) [RHEA:40327]
Member: diacylglycerol kinase (ATP) (EC 2.7.1.107). Genes: Dgkb (NEOCIN_R06253, A0A7K4QX21)
  a 1,2-diacyl-sn-glycerol + ATP = a 1,2-diacyl-sn-glycero-3-phosphate + ADP + H(+) [RHEA:10272]
  1,2-di-(9Z-octadecenoyl)-sn-glycerol + ATP = 1,2-di-(9Z-octadecenoyl)-sn-glycero-3-phosphate + ADP + H(+) [RHEA:40327]
  1-octadecanoyl-2-(5Z,8Z,11Z,14Z-eicosatetraenoyl)-sn-glycerol + ATP = 1-octadecanoyl-2-(5Z,8Z,11Z,14Z-eicosatetraenoyl)-sn-glycero-3-phosphate + ADP + H(+) [RHEA:40323]
  1,2-didecanoyl-sn-glycerol + ATP = 1,2-didecanoyl-sn-glycero-3-phosphate + ADP + H(+) [RHEA:43428]
Member: diacylglycerol kinase (ATP) (EC 2.7.1.107); alkylglycerol kinase (EC 2.7.1.93). Genes: Dgka (NEOCIN_R07330, A0A7K4R9F3)
  a 1,2-diacyl-sn-glycerol + ATP = a 1,2-diacyl-sn-glycero-3-phosphate + ADP + H(+) [RHEA:10272]
  1,2-di-(9Z-octadecenoyl)-sn-glycerol + ATP = 1,2-di-(9Z-octadecenoyl)-sn-glycero-3-phosphate + ADP + H(+) [RHEA:40327]
  1-octadecanoyl-2-(5Z,8Z,11Z,14Z-eicosatetraenoyl)-sn-glycerol + ATP = 1-octadecanoyl-2-(5Z,8Z,11Z,14Z-eicosatetraenoyl)-sn-glycero-3-phosphate + ADP + H(+) [RHEA:40323]
  1,2-didecanoyl-sn-glycerol + ATP = 1,2-didecanoyl-sn-glycero-3-phosphate + ADP + H(+) [RHEA:43428]
  1-O-hexadecyl-sn-glycerol + ATP = 1-O-hexadecyl-sn-glycero-3-phosphate + ADP + H(+) [RHEA:41672]
  1-O-hexadecyl-2-acetyl-sn-glycerol + ATP = 1-O-hexadecyl-2-acetyl-sn-glycero-3-phosphate + ADP + H(+) [RHEA:41676]
  1-O-alkyl-2-acyl-sn-glycerol + ATP = 1-O-alkyl-2-acyl-sn-glycero-3-phosphate + ADP + H(+) [RHEA:44072]
  a 1-O-alkyl-sn-glycerol + ATP = a 1-O-alkyl-sn-glycero-3-phosphate + ADP + H(+) [RHEA:16937]
  1-O-hexadecyl-2-(9Z-octadecenoyl)-sn-glycerol + ATP = 1-O-hexadecyl-2-(9Z-octadecenoyl)-sn-glycero-3-phosphate + ADP + H(+) [RHEA:40407]
  1-O-hexadecyl-2-(5Z,8Z,11Z,14Z-eicosatetraenoyl)-sn-glycerol + ATP = 1-O-hexadecyl-2-(5Z,8Z,11Z,14Z-eicosatetraenoyl)-sn-glycero-3-phosphate + ADP + H(+) [RHEA:40403]
  1-hexadecanoyl-2-(9Z-octadecenoyl)-sn-glycerol + ATP = 1-hexadecanoyl-2-(9Z-octadecenoyl)-sn-glycero-3-phosphate + ADP + H(+) [RHEA:43416]
  2-(9Z-octadecenoyl)-glycerol + ATP = 2-(9Z-octadecenoyl)-sn-glycero-3-phosphate + ADP + H(+) [RHEA:63328]
  1,2-dihexadecanoyl-sn-glycerol + ATP = 1,2-dihexadecanoyl-sn-glycero-3-phosphate + ADP + H(+) [RHEA:63324]
Member: diacylglycerol kinase (ATP) (EC 2.7.1.107); acylglycerol kinase (EC 2.7.1.94); ceramide kinase (EC 2.7.1.138). Genes: Agk (NEOCIN_R03894, A0A7K4R2N6)
  a 1,2-diacyl-sn-glycerol + ATP = a 1,2-diacyl-sn-glycero-3-phosphate + ADP + H(+) [RHEA:10272]
  1,2-di-(9Z-octadecenoyl)-sn-glycerol + ATP = 1,2-di-(9Z-octadecenoyl)-sn-glycero-3-phosphate + ADP + H(+) [RHEA:40327]
  1-(9Z-octadecenoyl)-sn-glycerol + ATP = 1-(9Z-octadecenoyl)-sn-glycero-3-phosphate + ADP + H(+) [RHEA:41079]
  1-hexadecanoyl-sn-glycerol + ATP = 1-hexadecanoyl-sn-glycero-3-phosphate + ADP + H(+) [RHEA:43308]
  N-(hexanoyl)sphing-4-enine + ATP = N-hexanoylsphing-4-enine 1-phosphate + ADP + H(+) [RHEA:43312]
  2-(5Z,8Z,11Z,14Z-eicosatetraenoyl)-glycerol + ATP = 2-(5Z,8Z,11Z,14Z-eicosatetraenoyl)-sn-glycero-3-phosphate + ADP + H(+) [RHEA:43316]
  a 2-acylglycerol + ATP = a 2-acyl-sn-glycerol 3-phosphate + ADP + H(+) [RHEA:39847]
  a monoacylglycerol + ATP = a monoacyl-sn-glycero-3-phosphate + ADP + H(+) [RHEA:19293]
  an N-acylsphing-4-enine + ATP = an N-acylsphing-4-enine 1-phosphate + ADP + H(+) [RHEA:17929]
  a 1-acyl-sn-glycerol + ATP = a 1-acyl-sn-glycero-3-phosphate + ADP + H(+) [RHEA:33747]
  1-(5Z,8Z,11Z,14Z-eicosatetraenoyl)-sn-glycerol + ATP = 1-(5Z,8Z,11Z,14Z-eicosatetraenoyl)-sn-glycero-3-phosphate + ADP + H(+) [RHEA:43328]
Member: diacylglycerol kinase (ATP) (EC 2.7.1.107). Genes: Dgki (NEOCIN_R03893, A0A7K4R2B6)
  1,2-di-(9Z-octadecenoyl)-sn-glycerol + ATP = 1,2-di-(9Z-octadecenoyl)-sn-glycero-3-phosphate + ADP + H(+) [RHEA:40327]
  a 1,2-diacyl-sn-glycerol + ATP = a 1,2-diacyl-sn-glycero-3-phosphate + ADP + H(+) [RHEA:10272]
  1-octadecanoyl-2-(5Z,8Z,11Z,14Z-eicosatetraenoyl)-sn-glycerol + ATP = 1-octadecanoyl-2-(5Z,8Z,11Z,14Z-eicosatetraenoyl)-sn-glycero-3-phosphate + ADP + H(+) [RHEA:40323]
Member: diacylglycerol kinase (ATP) (EC 2.7.1.107); alkylglycerol kinase (EC 2.7.1.93). Genes: Dgkq (NEOCIN_R11633, A0A7K4RCY2)
  1,2-di-(9Z-octadecenoyl)-sn-glycerol + ATP = 1,2-di-(9Z-octadecenoyl)-sn-glycero-3-phosphate + ADP + H(+) [RHEA:40327]
  a 1,2-diacyl-sn-glycerol + ATP = a 1,2-diacyl-sn-glycero-3-phosphate + ADP + H(+) [RHEA:10272]
  1-octadecanoyl-2-(5Z,8Z,11Z,14Z-eicosatetraenoyl)-sn-glycerol + ATP = 1-octadecanoyl-2-(5Z,8Z,11Z,14Z-eicosatetraenoyl)-sn-glycero-3-phosphate + ADP + H(+) [RHEA:40323]
  1-O-hexadecyl-sn-glycerol + ATP = 1-O-hexadecyl-sn-glycero-3-phosphate + ADP + H(+) [RHEA:41672]
  1-O-hexadecyl-2-acetyl-sn-glycerol + ATP = 1-O-hexadecyl-2-acetyl-sn-glycero-3-phosphate + ADP + H(+) [RHEA:41676]
  a 1-O-alkyl-sn-glycerol + ATP = a 1-O-alkyl-sn-glycero-3-phosphate + ADP + H(+) [RHEA:16937]
  1-O-alkyl-2-acyl-sn-glycerol + ATP = 1-O-alkyl-2-acyl-sn-glycero-3-phosphate + ADP + H(+) [RHEA:44072]
Member: diacylglycerol kinase (ATP) (EC 2.7.1.107); alkylglycerol kinase (EC 2.7.1.93). Genes: Dgkz (NEOCIN_R13021, A0A7K4R6K0)
  1,2-di-(9Z-octadecenoyl)-sn-glycerol + ATP = 1,2-di-(9Z-octadecenoyl)-sn-glycero-3-phosphate + ADP + H(+) [RHEA:40327]
  a 1,2-diacyl-sn-glycerol + ATP = a 1,2-diacyl-sn-glycero-3-phosphate + ADP + H(+) [RHEA:10272]
  1-octadecanoyl-2-(5Z,8Z,11Z,14Z-eicosatetraenoyl)-sn-glycerol + ATP = 1-octadecanoyl-2-(5Z,8Z,11Z,14Z-eicosatetraenoyl)-sn-glycero-3-phosphate + ADP + H(+) [RHEA:40323]
  1,2-didecanoyl-sn-glycerol + ATP = 1,2-didecanoyl-sn-glycero-3-phosphate + ADP + H(+) [RHEA:43428]
  a 1-O-alkyl-sn-glycerol + ATP = a 1-O-alkyl-sn-glycero-3-phosphate + ADP + H(+) [RHEA:16937]
  1-O-hexadecyl-sn-glycerol + ATP = 1-O-hexadecyl-sn-glycero-3-phosphate + ADP + H(+) [RHEA:41672]
  1-O-alkyl-2-acyl-sn-glycerol + ATP = 1-O-alkyl-2-acyl-sn-glycero-3-phosphate + ADP + H(+) [RHEA:44072]
  1-O-hexadecyl-2-acetyl-sn-glycerol + ATP = 1-O-hexadecyl-2-acetyl-sn-glycero-3-phosphate + ADP + H(+) [RHEA:41676]
  1-O-hexadecyl-2-(5Z,8Z,11Z,14Z-eicosatetraenoyl)-sn-glycerol + ATP = 1-O-hexadecyl-2-(5Z,8Z,11Z,14Z-eicosatetraenoyl)-sn-glycero-3-phosphate + ADP + H(+) [RHEA:40403]
  1-hexadecanoyl-2-(9Z-octadecenoyl)-sn-glycerol + ATP = 1-hexadecanoyl-2-(9Z-octadecenoyl)-sn-glycero-3-phosphate + ADP + H(+) [RHEA:43416]
  1-O-hexadecyl-2-(9Z-octadecenoyl)-sn-glycerol + ATP = 1-O-hexadecyl-2-(9Z-octadecenoyl)-sn-glycero-3-phosphate + ADP + H(+) [RHEA:40407]
  1-hexadecanoyl-2-(5Z,8Z,11Z,14Z-eicosatetraenoyl)-sn-glycerol + ATP = 1-hexadecanoyl-2-(5Z,8Z,11Z,14Z-eicosatetraenoyl)-sn-glycero-3-phosphate + ADP + H(+) [RHEA:40335]
  1,2-di-(5Z,8Z,11Z,14Z)-eicosatetraenoyl-sn-glycerol + ATP = 1,2-di-(5Z,8Z,11Z,14Z)-eicosatetraenoyl-sn-glycero-3-phosphate + ADP + H(+) [RHEA:40351]
  1-eicosanoyl-2-(5Z,8Z,11Z,14Z)-eicosatetraenoyl-sn-glycerol + ATP = 1-eicosanoyl-2-(5Z,8Z,11Z,14Z)-eicosatetraenoyl-sn-glycero-3-phosphate + ADP + H(+) [RHEA:40331]
  1-octadecanoyl-2-(4Z,7Z,10Z,13Z,16Z,19Z-docosahexaenoyl)-sn-glycerol + ATP = 1-octadecanoyl-2-(4Z,7Z,10Z,13Z,16Z,19Z-docosahexaenoyl)-sn-glycero-3-phosphate + ADP + H(+) [RHEA:40359]
  1-octadecanoyl-2-(9Z-octadecenoyl)-sn-glycerol + ATP = 1-octadecanoyl-2-(9Z-octadecenoyl)-sn-glycero-3-phosphate + ADP + H(+) [RHEA:43424]
  1-(9Z-octadecenoyl)-2-hexadecanoyl-sn-glycerol + ATP = 1-(9Z)-octadecenoyl-2-hexadecanoyl-sn-glycero-3-phosphate + ADP + H(+) [RHEA:43420]
  1,2-ditetradecanoyl-sn-glycerol + ATP = 1,2-ditetradecanoyl-sn-glycero-3-phosphate + ADP + H(+) [RHEA:43444]
Member: diacylglycerol kinase (ATP) (EC 2.7.1.107). Genes: Dgke (NEOCIN_R04265, A0A7K4QCS5)
  1,2-di-(9Z-octadecenoyl)-sn-glycerol + ATP = 1,2-di-(9Z-octadecenoyl)-sn-glycero-3-phosphate + ADP + H(+) [RHEA:40327]
  a 1,2-diacyl-sn-glycerol + ATP = a 1,2-diacyl-sn-glycero-3-phosphate + ADP + H(+) [RHEA:10272]
  1-octadecanoyl-2-(9Z,12Z)-octadecadienoyl-sn-glycerol + ATP = 1-octadecanoyl-2-(9Z,12Z-octadecadienoyl)-sn-glycero-3-phosphate + ADP + H(+) [RHEA:40339]
  1-eicosanoyl-2-(5Z,8Z,11Z,14Z)-eicosatetraenoyl-sn-glycerol + ATP = 1-eicosanoyl-2-(5Z,8Z,11Z,14Z)-eicosatetraenoyl-sn-glycero-3-phosphate + ADP + H(+) [RHEA:40331]
  1-hexadecanoyl-2-(5Z,8Z,11Z,14Z-eicosatetraenoyl)-sn-glycerol + ATP = 1-hexadecanoyl-2-(5Z,8Z,11Z,14Z-eicosatetraenoyl)-sn-glycero-3-phosphate + ADP + H(+) [RHEA:40335]
  1,2-di-(5Z,8Z,11Z,14Z)-eicosatetraenoyl-sn-glycerol + ATP = 1,2-di-(5Z,8Z,11Z,14Z)-eicosatetraenoyl-sn-glycero-3-phosphate + ADP + H(+) [RHEA:40351]
  1,2-di-(9Z,12Z-octadecadienoyl)-sn-glycerol + ATP = 1,2-di-(9Z,12Z-octadecadienoyl)-sn-glycero-3-phosphate + ADP + H(+) [RHEA:40355]

Pathway: glycerolipid metabolism (lipid metabolism) in Neopipo cinnamomea.
